A KEGG organism pathway
Organism: Neisseria arctica (Prokaryotes > Bacteria > Betaproteobacteria > Neisseria)
The steps and any description are KEGG's general ones. This genome's genes are matched to them by orthology.

Reactions:
  Acrylamide => Acrylic acid. Acrylic acid + Ammonia <=> Acrylamide + H2O (R05551, EC 3.5.1.4). Catalysed by amidase: LVJ86_08715.
  2-Phenylacetamide => Phenylacetic acid. 2-Phenylacetamide + H2O <=> Phenylacetic acid + Ammonia (R02540, EC 3.5.1.4). Catalysed by amidase: LVJ86_08715.

The pathway described above: Styrene degradation - Neisseria arctica
KEGG pathway naw00643
Class: Metabolism > Xenobiotics biodegradation and metabolism
